Organism: Cucumis sativus L.
Source: MapMan bin assignment (PLAZA 5.0)

Genes assigned to this bin (1):
- CsaV3_2G013670

MapMan bin: Protein translocation > endoplasmic reticulum > co-translational insertion system > SRP (signal recognition particle) complex > component SRP9
Identifier: 23.3.1.1.3
Parent bin: Protein translocation > endoplasmic reticulum > co-translational insertion system > SRP (signal recognition particle) complex
